C5-Branched dibasic acid metabolism in Leuconostoc sp. (strain C2)
Subsystem of Path2Models BMID000000141130, a genome-scale metabolic model of Leuconostoc sp. (strain C2). It holds 5 reactions and 7 genes.
The model assigns no subsystems; reactions are grouped by the KEGG pathway of their KEGG reaction, so a group may be only a fragment of its pathway. Arrows are two-way because the pipeline did not curate directions.

- H2O + citraconate(2-) <-> D-erythro-3-methylmalate(2-) in the intracellular. R03898 (EC 4.2.1.35), encoded by LGMK_05085 or LGMK_05090. KEGG R03898.
- NADH(2-) + CO(2) + 2-oxobutanoate <-> D-erythro-3-methylmalate(2-) + NAD(+) in the intracellular. (2R,3S)-3-methylmalate:NAD+ oxidoreductase (EC 1.1.1.85, 1.1.1.n5), encoded by LGMK_05095. KEGG R00994.
- H2O + citraconate(2-) <-> D-citramalate(2-) in the intracellular. (R)-2-Methylmalate hydro-lyase (EC 4.2.1.35), encoded by LGMK_05085 or LGMK_05090. KEGG R03896.
- H(+) + 2 pyruvate <-> CO(2) + 2-acetyllactate in the intracellular. pyruvate:pyruvate acetaldehydetransferase (decarboxylating) (EC 2.2.1.6, 4.1.3.18), encoded by LGMK_04315 or MetaCyc_GHM6_866_MONOMER. KEGG R00006, R00226.
- H(+) + 2-acetyllactate <-> CO(2) + (R)-acetoin in the intracellular. 2-Acetolactate carboxy-lyase (EC 4.1.1.5), encoded by LGMK_00245 or MetaCyc_GHM6_51_MONOMER. KEGG R02947, R02948.

Genes: LGMK_05085, LGMK_05090, LGMK_05095, LGMK_04315, MetaCyc_GHM6_866_MONOMER, LGMK_00245, MetaCyc_GHM6_51_MONOMER